Organism: Planktothrix agardhii NIVA-CYA 126/8. Proteins placed by automatic annotation (unreviewed entries).

Sub-pathway: prephenate from chorismate
Step 1 of 1: chorismate mutase (EC 5.4.99.5). Genes: aroH (A19Y_0876, A0A073CDL9)
  chorismate = prephenate [RHEA:13897]

Pathway: prephenate biosynthesis (metabolic intermediate biosynthesis) in Planktothrix agardhii NIVA-CYA 126/8.
